# Glyoxylate and dicarboxylate metabolism - Fenollaria massiliensis
KEGG pathway fms00630
Organism: Fenollaria massiliensis (Prokaryotes > Bacteria > Clostridia > Fenollaria)
Genes are placed on KEGG's reference pathway by orthology. The organism may not use every step.
Only part of this genome's gene assignments is listed here.
Class: Metabolism > Carbohydrate metabolism

## Reactions
  2-Phosphoglycolate => Glycolate. 2-Phosphoglycolate + H2O <=> Glycolate + Orthophosphate (R01334, EC 3.1.3.18). Catalysed by phosphoglycolate phosphatase: M1R53_06395.
  Glycine => L-Serine. 5,10-Methylenetetrahydrofolate + Glycine + H2O <=> Tetrahydrofolate + L-Serine (R00945, EC 2.1.2.1). Catalysed by glycine hydroxymethyltransferase: M1R53_02950.
  Hydroxypyruvate => D-Glycerate. D-Glycerate + NAD+ <=> Hydroxypyruvate + NADH + H+ (R01388, EC 1.1.1.29). Catalysed by glycerate dehydrogenase: M1R53_00370.
  Glycine => Ammonia. Glycine + Tetrahydrofolate + NAD+ <=> 5,10-Methylenetetrahydrofolate + Ammonia + CO2 + NADH + H+ (R01221, EC 1.4.1.27). Catalysed by glycine cleavage system P protein (glycine dehydrogenase) subunit 1: gcvPA (M1R53_04655); glycine cleavage system P protein (glycine dehydrogenase) subunit 2: gcvPB (M1R53_04650); dihydrolipoyl dehydrogenase: lpdA (M1R53_03120); glycine cleavage system T protein (aminomethyltransferase): gcvT (M1R53_04665); glycine cleavage system H protein: gcvH (M1R53_04660).
  L-Glutamate => L-threo-3-Methylaspartate. L-threo-3-Methylaspartate <=> L-Glutamate (R00262, EC 5.4.99.1). Catalysed by methylaspartate mutase sigma subunit: glmS (M1R53_04060); methylaspartate mutase epsilon subunit: M1R53_04070.
  L-threo-3-Methylaspartate => Mesaconate. L-threo-3-Methylaspartate <=> Mesaconate + Ammonia (R03696, EC 4.3.1.2). Catalysed by methylaspartate ammonia-lyase: M1R53_04075.
  Glycolate <=> Glyoxylate. Glycolate + NAD+ <=> Glyoxylate + NADH + H+ (R00717, EC 1.1.1.29). Catalysed by glycerate dehydrogenase: M1R53_00370.

## Modules complete in this genome
  Glycine cleavage system (M00621)
